L-tryptophan degradation via kynurenine pathway in Nitratireductor pacificus pht-3B

Class: Amino-acid degradation. Proteins placed by automatic annotation (unreviewed entries).

Sub-pathway: L-kynurenine from L-tryptophan
Step 1 of 2: tryptophan 2,3-dioxygenase (EC 1.13.11.11). Genes: kynA (NA2_09913, K2LMS5)
  L-tryptophan + O2 = N-formyl-L-kynurenine [RHEA:24536]
